Organism: Lomentospora prolificans. Proteins placed by automatic annotation (unreviewed entries).

Sub-pathway: (S)-malate from isocitrate
Step 2 of 2: malate synthase (EC 2.3.3.9). Genes: jhhlp_004113 (A0A2N3NAM2)
  glyoxylate + acetyl-CoA + H2O = (S)-malate + CoA + H(+) [RHEA:18181]

Pathway: glyoxylate cycle (carbohydrate metabolism) in Lomentospora prolificans.
